# Nucleotide excision repair - Pantoea phytobeneficialis
KEGG pathway ppho03420
Organism: Pantoea phytobeneficialis (Prokaryotes > Bacteria > Enterobacteria > Pantoea)
Derived from the reference map by orthology, which does not show that the pathway is active here.
Class: Genetic Information Processing > Replication and repair

Genes
  CTZ24_08040: transcription-repair coupling factor [K03723; EC 5.6.2.4]
  CTZ24_01640: excinuclease ABC subunit UvrA [K03701]
  CTZ24_06045: excinuclease ABC subunit B [K03702]
  uvrC (CTZ24_07225): excinuclease ABC subunit UvrC [K03703]
  CTZ24_00885: DNA helicase II [K03657; EC 5.6.2.4]
  CTZ24_20075: DNA polymerase I [K02335; EC 2.7.7.7]
  ligA (CTZ24_14385): DNA ligase (NAD(+)) LigA [K01972; EC 6.5.1.2]
  CTZ24_19960: NAD-dependent DNA ligase LigB [K01972; EC 6.5.1.2]
